Naphthalene degradation - Acetobacter orientalis
KEGG pathway aot00626
Organism: Acetobacter orientalis (Prokaryotes > Bacteria > Alphaproteobacteria > Acetobacter)
Genes are placed on KEGG's reference pathway by orthology. The organism may not use every step.
Class: Metabolism > Xenobiotics biodegradation and metabolism

## Reactions
- 1-Hydroxymethylnaphthalene => 1-Naphthaldehyde. 1-Hydroxymethylnaphthalene + NAD+ <=> 1-Naphthaldehyde + NADH + H+ (R06917, EC 1.1.1.1). Catalysed by S-(hydroxymethyl)glutathione dehydrogenase / alcohol dehydrogenase: AcetOri_orf03317.
- (2-Naphthyl)methanol => 2-Naphthaldehyde. (2-Naphthyl)methanol + NAD+ <=> 2-Naphthaldehyde + NADH + H+ (R06927, EC 1.1.1.1). Catalysed by S-(hydroxymethyl)glutathione dehydrogenase / alcohol dehydrogenase: AcetOri_orf03317.
